A KEGG organism pathway
Organism: Enterobacter huaxiensis (Prokaryotes > Bacteria > Enterobacteria > Enterobacter)
Genes are placed on KEGG's reference pathway by orthology. The organism may not use every step.

## Interactions and regulation (reference wiring, genes placed by orthology)
Key: -> activation, -| inhibition, => induced expression, =| repressed expression, --- binding, -+- dissociation, ..> indirect effect, -/- lost interaction, ... state change.
cheA -> cheY; D5067_0009180 [cheB]; D5067_0007340 [cheV] (phosphorylation)
D5067_0009180 [cheB] -> tar group (tar, tap, D5067_0003680 [mcp], D5067_0010055 [mcp], D5067_0012895 [mcp], D5067_0020915 [mcp], D5067_0011865 [tsr], D5067_0019985 [tsr], D5067_0020680 [tsr], D5067_0020805 [tsr], D5067_0003230 [tar], D5067_0017295 [tar], D5067_0011565 [trg], D5067_0012085 [trg]); D5067_0003225 [aer] (demethylation, inhibition)
D5067_0003225 [aer] -> the complex of cheW + cheA
tar group -> the complex of cheW + cheA
cheY ..> the complex of fliN/D5067_0021705 [fliN] + fliM/D5067_0021700 [fliM] + fliG/D5067_0021680 [fliG]
the complex of fliN/D5067_0021705 [fliN] + fliM/D5067_0021700 [fliM] + fliG/D5067_0021680 [fliG] ..> the complex of motA + motB/lafU
cheR -> tar group; D5067_0003225 [aer] (methylation, inhibition)
cheZ -| cheY (dephosphorylation)
fliN/D5067_0021705 [fliN] -| cheY (dephosphorylation)
Maltose -> malE
malE -> tar/D5067_0003230 [tar]/D5067_0017295 [tar]
tar/D5067_0003230 [tar]/D5067_0017295 [tar] -> the complex of cheW + cheA
D-Ribose -> rbsB/D5067_0021380 [rbsB]
rbsB/D5067_0021380 [rbsB] -> D5067_0011565 [trg]/D5067_0012085 [trg]
D5067_0011565 [trg]/D5067_0012085 [trg] -> the complex of cheW + cheA
D-Galactose -> mglB
mglB -> D5067_0011565 [trg]/D5067_0012085 [trg]
Dipeptide -> D5067_0011100 [dppA]/D5067_0012015 [dppA]/D5067_0022185 [dppA]
D5067_0011100 [dppA]/D5067_0012015 [dppA]/D5067_0022185 [dppA] -> tap
tap -> the complex of cheW + cheA
Serine -> D5067_0011865 [tsr] group (D5067_0011865 [tsr], D5067_0019985 [tsr], D5067_0020680 [tsr], D5067_0020805 [tsr])
D5067_0011865 [tsr] group -> the complex of cheW + cheA
L-Aspartate -> tar/D5067_0003230 [tar]/D5067_0017295 [tar]

## Genes
D5067_0003680: HAMP domain-containing protein [K03406]
D5067_0010055: HAMP domain-containing protein [K03406]
D5067_0012895: HAMP domain-containing protein [K03406]
D5067_0020915: HAMP domain-containing protein [K03406]
D5067_0011865: HAMP domain-containing protein [K05874]
D5067_0019985: methyl-accepting chemotaxis protein [K05874]
D5067_0020680: HAMP domain-containing protein [K05874]
D5067_0020805: HAMP domain-containing protein [K05874]
D5067_0003230: HAMP domain-containing protein [K05875]
tar (D5067_0009165): methyl-accepting chemotaxis protein II [K05875]
D5067_0017295: HAMP domain-containing protein [K05875]
D5067_0011565: HAMP domain-containing protein [K05876]
D5067_0012085: HAMP domain-containing protein [K05876]
tap (D5067_0009170): methyl-accepting chemotaxis protein IV [K05877]
D5067_0003225: PAS domain-containing protein [K03776]
malE (D5067_0021875): maltose/maltodextrin ABC transporter substrate-binding protein MalE [K10108]
D5067_0021380: ABC transporter substrate-binding protein [K10439]
rbsB (D5067_0023260): ribose ABC transporter substrate-binding protein RbsB [K10439]
mglB (D5067_0007695): galactose/glucose ABC transporter substrate-binding protein MglB [K10540]
D5067_0011100: ABC transporter substrate-binding protein [K12368]
D5067_0012015: ABC transporter substrate-binding protein [K12368]
D5067_0022185: ABC transporter substrate-binding protein [K12368]
cheA (D5067_0009125): chemotaxis protein CheA [K03407; EC 2.7.13.3]
cheW (D5067_0009130): chemotaxis protein CheW [K03408]
cheY (D5067_0009185): chemotaxis protein CheY [K03413]
cheZ (D5067_0009190): protein phosphatase CheZ [K03414]
D5067_0009180: chemotaxis response regulator protein-glutamate methylesterase [K03412; EC 3.1.1.61, 3.5.1.44]
D5067_0007340: chemotaxis protein CheV [K03415]
cheR (D5067_0009175): protein-glutamate O-methyltransferase CheR [K00575; EC 2.1.1.80]
fliG (D5067_0008870): flagellar motor switch protein FliG [K02410]
D5067_0021680: flagellar motor switch protein FliG [K02410]
fliM (D5067_0008840): flagellar motor switch protein FliM [K02416]
D5067_0021700: flagellar motor switch protein FliM [K02416]
fliN (D5067_0008835): flagellar motor switch protein FliN [K02417]
D5067_0021705: flagellar motor switch protein FliN [K02417]
motA (D5067_0009115): flagellar motor stator protein MotA [K02556]
motA (D5067_0021520): flagellar motor stator protein MotA [K02556]
motB (D5067_0009120): flagellar motor protein MotB [K02557]
lafU (D5067_0021515): putative lateral flagellar export/assembly protein LafU [K02557]

The pathway described above: Bacterial chemotaxis - Enterobacter huaxiensis
KEGG pathway ehu02030
Class: Cellular Processes > Cell motility
